Organism: Corynebacterium heidelbergense. Proteins placed by automatic annotation (unreviewed entries).

Sub-pathway: L-leucine from 3-methyl-2-oxobutanoate
Step 1 of 4: 2-isopropylmalate synthase (EC 2.3.3.13). Genes: leuA (DLJ54_08315, A0A364V479)
  3-methyl-2-oxobutanoate + acetyl-CoA + H2O = (2S)-2-isopropylmalate + CoA + H(+) [RHEA:21524]
Step 2 of 4: 3-isopropylmalate dehydratase (EC 4.2.1.33). Genes: leuC (DLJ54_08705, A0A364V3Z2), leuD (DLJ54_08710, A0A364V422)
  (2R,3S)-3-isopropylmalate = (2S)-2-isopropylmalate [RHEA:32287]
Step 4 of 4: branched-chain-amino-acid transaminase (EC 2.6.1.42). Genes: DLJ54_01945 (A0A364V7V8)
  L-valine + 2-oxoglutarate = 3-methyl-2-oxobutanoate + L-glutamate [RHEA:24813]
  L-isoleucine + 2-oxoglutarate = (S)-3-methyl-2-oxopentanoate + L-glutamate [RHEA:24801]
  L-leucine + 2-oxoglutarate = 4-methyl-2-oxopentanoate + L-glutamate [RHEA:18321]

Pathway: L-leucine biosynthesis (amino-acid biosynthesis) in Corynebacterium heidelbergense.
